Organism: Amborella trichopoda
Source: MapMan bin assignment (PLAZA 5.0)

Genes assigned to this bin (1):
- ATR0829G037

MapMan bin: Photosynthesis > photorespiration > glycerate:glycolate transporter
Identifier: 1.3.8
Parent bin: Photosynthesis > photorespiration
